GMP biosynthesis in Pseudoduganella namucuonensis

Class: Purine metabolism. Proteins placed by automatic annotation (unreviewed entries).

Sub-pathway: GMP from XMP (L-Gln route)
Step 1 of 1: GMP synthase (glutamine-hydrolyzing) (EC 6.3.5.2). Genes: guaA (SAMN05216552_105038, A0A1I7M2P4)
  XMP + L-glutamine + ATP + H2O = GMP + L-glutamate + AMP + diphosphate + 2 H(+) [RHEA:11680]
